One subsystem of Flavobacterium_frigidarium_S26_bc22_testmultiplegenomes (TheMEMOLab/SalmonMicrobialGenomeAtlas_SMGA), a genome-scale metabolic model of Flavobacterium frigidarium: 7 reactions and 11 genes.

reaction | equation | compartment | EC | gene rule | PMID
Hexosaminidase | N,N-diacetylchitobiose + H2O <-> 2 N-acetyl-D-glucosamine | cytosol | 3.2.1.52 | Flavobacterium_frigidarium_S26_bc22__testmultiplegenomes.RAST.CDS.2745 or Flavobacterium_frigidarium_S26_bc22__testmultiplegenomes.RAST.CDS.565 | -
beta-1,4-N-acetylmannosaminyltransferase | UDP-N-acetyl-D-mannosamine + Undecaprenyl diphospho N-acetyl-glucosamine <-> N-Acetyl-beta-D-mannosaminyl-1,4-N-acetyl-D- glucosaminyldiphosphoundecaprenol + H+ + UDP | cytosol | - | Flavobacterium_frigidarium_S26_bc22__testmultiplegenomes.RAST.CDS.1332 or Flavobacterium_frigidarium_S26_bc22__testmultiplegenomes.RAST.CDS.1333 | -
UDP-N-Acetylglucosamine Diphosphorylase | N-Acetyl-D-glucosamine 1-phosphate + H+ + UTP -> Diphosphate + UDP-N-acetyl-alpha-D-glucosamine(2-) | cytosol | 2.7.7.23 | - | -
UDP-N-acetylglucosamine acyltransferase | (R)-3-Hydroxytetradecanoyl-[acyl-carrier protein] + UDP-N-acetyl-alpha-D-glucosamine(2-) <-> acyl carrier protein + UDP-3-O-(3-hydroxytetradecanoyl)-N-acetylglucosamine | cytosol | 2.3.1.129 | Flavobacterium_frigidarium_S26_bc22__testmultiplegenomes.RAST.CDS.63 or (Flavobacterium_frigidarium_S26_bc22__testmultiplegenomes.RAST.CDS.1858 or Flavobacterium_frigidarium_S26_bc22__testmultiplegenomes.RAST.CDS.3246) | -
UDP-N-acetylglucosamine 1-carboxyvinyltransferase (EC 2.5.1.7) | Phosphoenolpyruvate + UDP-N-acetyl-alpha-D-glucosamine(2-) <-> phosphate + UDP-N-acetyl-3-O-(1-carboxyvinyl)-D-glucosamine | cytosol | 2.5.1.7 | Flavobacterium_frigidarium_S26_bc22__testmultiplegenomes.RAST.CDS.934 | -
Glucosamine-6-Phosphate Deaminase | D-Glucosamine 6-phosphate + H2O -> D-Fructose 6-phosphate + Ammonium | cytosol | 3.5.99.6 | Flavobacterium_frigidarium_S26_bc22__testmultiplegenomes.RAST.CDS.233 | -
Glutamine-Fructose-6-Phosphate Transaminase | D-Fructose 6-phosphate + L-glutamine -> D-Glucosamine 6-phosphate + L-glutamate | cytosol | 2.6.1.16 | Flavobacterium_frigidarium_S26_bc22__testmultiplegenomes.RAST.CDS.1539 or Flavobacterium_frigidarium_S26_bc22__testmultiplegenomes.RAST.CDS.1540 | -

Genes: Flavobacterium_frigidarium_S26_bc22__testmultiplegenomes.RAST.CDS.2745, Flavobacterium_frigidarium_S26_bc22__testmultiplegenomes.RAST.CDS.565, Flavobacterium_frigidarium_S26_bc22__testmultiplegenomes.RAST.CDS.233, Flavobacterium_frigidarium_S26_bc22__testmultiplegenomes.RAST.CDS.1539, Flavobacterium_frigidarium_S26_bc22__testmultiplegenomes.RAST.CDS.1540, Flavobacterium_frigidarium_S26_bc22__testmultiplegenomes.RAST.CDS.1332, Flavobacterium_frigidarium_S26_bc22__testmultiplegenomes.RAST.CDS.1333, Flavobacterium_frigidarium_S26_bc22__testmultiplegenomes.RAST.CDS.63, Flavobacterium_frigidarium_S26_bc22__testmultiplegenomes.RAST.CDS.1858, Flavobacterium_frigidarium_S26_bc22__testmultiplegenomes.RAST.CDS.3246, Flavobacterium_frigidarium_S26_bc22__testmultiplegenomes.RAST.CDS.934

Subsystem: Aminosugar metabolism